One subsystem of Gut microbiome atlas model msp_0306, a genome-scale metabolic model of Firmicutes bacterium CAG:176 (metagenomic species pangenome msp_0306): 3 reactions.
The model file names no subsystems; reactions are grouped by the subsystem or pathway that their identifiers have in BiGG, VMH, KEGG or MetaCyc, so a group may be only a fragment of its pathway.

reaction | equation | compartment | EC | gene rule | PMID
myo-Inositol 1-phosphate phosphahydrolase | H2O + Inositol 1-phosphate -> Phosphate + H+ + L-Inositol | cytosol | 3.1.3.25 | - | -
myo-Inositol 4-phosphate phosphahydrolase | H2O + Inositol 4-phosphate -> Phosphate + H+ + L-Inositol | cytosol | 3.1.3.25 | - | -
2,4,6/3,5-Pentahydroxycyclohexanone hydro-lyase | 2-Inosose -> H2O + DKDI | cytosol | 4.2.1.44 | - | -

Subsystem: Inositol phosphate metabolism